Pyridoxal 5'-phosphate biosynthesis in Haloprofundus marisrubri

Class: Cofactor biosynthesis. Proteins placed by automatic annotation (unreviewed entries).

Member: pyridoxal 5'-phosphate synthase (glutamine hydrolyzing) (EC 4.3.3.6). Genes: pdxS (AUR64_16380, A0A0W1R810)
  aldehydo-D-ribose 5-phosphate + D-glyceraldehyde 3-phosphate + L-glutamine = pyridoxal 5'-phosphate + L-glutamate + phosphate + 3 H2O + H(+) [RHEA:31507]
Member: pyridoxal 5'-phosphate synthase (glutamine hydrolyzing) (EC 4.3.3.6); glutaminase (EC 3.5.1.2). Genes: pdxT (AUR64_05795, A0A0W1RBS0)
  aldehydo-D-ribose 5-phosphate + D-glyceraldehyde 3-phosphate + L-glutamine = pyridoxal 5'-phosphate + L-glutamate + phosphate + 3 H2O + H(+) [RHEA:31507]
  L-glutamine + H2O = L-glutamate + NH4(+) [RHEA:15889]
